Organism: Camelina sativa

Inferred computationally, by protein orthology, from the curated rice pathway; names of forms and residue numbers follow that pathway's proteins.

Steps, following the curated links (steps without a link are placed after those that make their inputs):

(1) dihydroxyacetone phosphate <=> D-glyceraldehyde 3-phosphate [plastid]
Equation: DHAP -> GA3P
Compartment: plastid stroma
Catalyst: Homologues of triosephosphate isomerase (LOC_OS09G36450.1), triose-phosphate isomerase activity (EC 5.3.1.1)
Where:
  DHAP = glycerone phosphate(2-)
  GA3P = D-glyceraldehyde 3-phosphate(2-)
  Homologues of triosephosphate isomerase (LOC_OS09G36450.1) = any of LOC104713560, Csa16g042960, LOC104702660
Leads to: step 2

(2) D-glyceraldehyde 3-phosphate + NADP+ + orthophosphate <=> 1,3-bisphospho-D-glycerate + NADPH + H+ [plastid]
Equation: GA3P + NADP+ + Pi -> 1,3-Bisphospho-D-glycerate + NADPH + H+
Compartment: plastid stroma
Catalyst: GAPDH complex, glyceraldehyde-3-phosphate dehydrogenase (NADP+) (phosphorylating) activity (EC 1.2.1.13)
Where:
  1,3-Bisphospho-D-glycerate = 3-phosphonato-D-glyceroyl phosphate(4-)
  GAPDH complex = complex of 2 Homologues of GAPA (LOC_OS04G38600.1), 2 Homologues of GAPB (LOC_Os03g03720)
  Homologues of GAPA (LOC_OS04G38600.1) = any of Csa17g017200, Csa04g012200, Csa17g017180, Csa14g015910, LOC104771836, Csa06g006340, LOC104710464
  Homologues of GAPB (LOC_Os03g03720) = any of Csa14g048630, LOC104777631, LOC104757901

(3) alpha-D-glucose + ATP => alpha-D-glucose 6-phosphate + ADP [plastid]
Equation: Glc + ATP -> Glc6P + ADP
Compartment: plastid stroma
Catalyst: Homologues of HXK4, hexokinase activity (EC 2.7.1.1)
Where:
  Glc = alpha-D-glucose
  Glc6P = alpha-D-glucose 6-phosphate(2-)
  Homologues of HXK4 = any of Csa17g074270, Csa03g051540

Participating genes (15): Csa03g051540, Csa04g012200, Csa06g006340, Csa14g015910, Csa14g048630, Csa16g042960, Csa17g017180, Csa17g017200, Csa17g074270, LOC104702660, LOC104710464, LOC104713560, LOC104757901, LOC104771836, LOC104777631

Pathway: Plastid glycolysis
Plant Reactome R-CST-1119424; GO: glycolytic process (GO:0006096)

Part of: Carbohydrate metabolism